Organism: Pontixanthobacter rizhaonensis. Proteins placed by automatic annotation (unreviewed entries).

Sub-pathway: biotin from 7,8-diaminononanoate
Step 2 of 2: biotin synthase (EC 2.8.1.6). Genes: bioB (HKD42_03640, A0A848QPU9)
  (4R,5S)-dethiobiotin + (sulfur carrier)-SH + 2 reduced [2Fe-2S]-[ferredoxin] + 2 S-adenosyl-L-methionine = (sulfur carrier)-H + biotin + 2 5'-deoxyadenosine + 2 L-methionine + 2 oxidized [2Fe-2S]-[ferredoxin] [RHEA:22060]

Pathway: biotin biosynthesis (cofactor biosynthesis) in Pontixanthobacter rizhaonensis.
